# Sesquiterpenoid and triterpenoid biosynthesis - Halalkalicoccus jeotgali
KEGG pathway hje00909
Organism: Halalkalicoccus jeotgali (Prokaryotes > Archaea > Methanobacteriota > Halalkalicoccus)
Genes are placed on KEGG's reference pathway by orthology. The organism may not use every step.
Class: Metabolism > Metabolism of terpenoids and polyketides

[Reactions]
trans,trans-Farnesyl diphosphate => Presqualene diphosphate. 2 trans,trans-Farnesyl diphosphate <=> Diphosphate + Presqualene diphosphate (R00702, EC 2.5.1.21). Catalysed by farnesyl-diphosphate farnesyltransferase: HacjB3_11465.
Presqualene diphosphate => Squalene. Presqualene diphosphate + NADPH + H+ <=> Diphosphate + Squalene + NADP+ (R02872, EC 2.5.1.21). Catalysed by farnesyl-diphosphate farnesyltransferase: HacjB3_11465.
